MapMan bin: Cell cycle organisation > germline development > gamete fusion > gamete adhesion factor (GEX2)
Species: Salvia bowleyana
Database: MapMan bin assignment (PLAZA 5.0)
Identifier: 13.7.2.3
Parent bin: Cell cycle organisation > germline development > gamete fusion

Genes assigned to this bin (1):
- SalBow2G1933
